Organism: Anthoceros agrestis
Source: MapMan bin assignment (PLAZA 5.0)

Genes assigned to this bin (1):
- AagrBONN_evm.TU.Sc2ySwM_228.2540

MapMan bin: Lipid metabolism > lipid A biosynthesis > UDP-3-O-(3-hydroxymyristoyl)glucosamine N-acyltransferase (LpxD)
Identifier: 5.6.3
Parent bin: Lipid metabolism > lipid A biosynthesis
